CDP-diacylglycerol biosynthesis in Propithecus coquereli

Class: Phospholipid metabolism. Proteins placed by automatic annotation (unreviewed entries).

Sub-pathway: CDP-diacylglycerol from sn-glycerol 3-phosphate
Step 1 of 3: glycerol-3-phosphate 1-O-acyltransferase (EC 2.3.1.15). Genes: ENSPCOG00000016439.1 (A0A2K6F7R1)
  sn-glycerol 3-phosphate + an acyl-CoA = a 1-acyl-sn-glycero-3-phosphate + CoA [RHEA:15325]
  sn-glycerol 3-phosphate + hexadecanoyl-CoA = 1-hexadecanoyl-sn-glycero-3-phosphate + CoA [RHEA:35723]
  sn-glycerol 3-phosphate + (9Z)-octadecenoyl-CoA = 1-(9Z-octadecenoyl)-sn-glycero-3-phosphate + CoA [RHEA:37199]
  (9Z,12Z)-octadecadienoyl-CoA + sn-glycerol 3-phosphate = 1-(9Z,12Z)-octadecadienoyl-sn-glycero-3-phosphate + CoA [RHEA:37203]
  dodecanoyl-CoA + sn-glycerol 3-phosphate = 1-dodecanoyl-sn-glycerol 3-phosphate + CoA [RHEA:35727]
  sn-glycerol 3-phosphate + octadecanoyl-CoA = 1-octadecanoyl-sn-glycero-3-phosphate + CoA [RHEA:37195]
  1-acyl-sn-glycero-3-phospho-(1'-sn-glycerol) + an acyl-CoA = a 1,2-diacyl-sn-glycero-3-phospho-(1'-sn-glycerol) + CoA [RHEA:33203]
Step 3 of 3: phosphatidate cytidylyltransferase (EC 2.7.7.41). Genes: ENSPCOG00000021554.1 (A0A2K6FZ01)
  a 1,2-diacyl-sn-glycero-3-phosphate + CTP + H(+) = a CDP-1,2-diacyl-sn-glycerol + diphosphate [RHEA:16229]
Step 3 of 3: phosphatidate cytidylyltransferase (EC 2.7.7.41). Genes: ENSPCOG00000017585.1 (A0A2K6FDP2)
  a 1,2-diacyl-sn-glycero-3-phosphate + CTP + H(+) = a CDP-1,2-diacyl-sn-glycerol + diphosphate [RHEA:16229]
  1-octadecanoyl-2-(5Z,8Z,11Z,14Z-eicosatetraenoyl)-sn-glycero-3-phosphate + CTP + H(+) = 1-octadecanoyl-2-(5Z,8Z,11Z,14Z-eicosatetraenoyl)-sn-glycero-3-cytidine-5'-diphosphate + diphosphate [RHEA:45648]
  1,2-di-(9Z,12Z-octadecadienoyl)-sn-glycero-3-phosphate + CTP + H(+) = 1,2-di-(9Z,12Z-octadecadienoyl)-sn-glycero-3-cytidine-5'-diphosphate + diphosphate [RHEA:45672]
  1-octadecanoyl-2-(9Z,12Z-octadecadienoyl)-sn-glycero-3-phosphate + CTP + H(+) = 1-octadecanoyl-2-(9Z,12Z-octadecadienoyl)-sn-glycero-3-cytidine-5'-diphosphate + diphosphate [RHEA:45660]
  1,2-di-(5Z,8Z,11Z,14Z)-eicosatetraenoyl-sn-glycero-3-phosphate + CTP + H(+) = 1,2-di-(5Z,8Z,11Z,14Z-eicosatetraenoyl)-sn-glycero-3-cytidine-5'-diphosphate + diphosphate [RHEA:45656]
  1-octadecanoyl-2-(4Z,7Z,10Z,13Z,16Z,19Z-docosahexaenoyl)-sn-glycero-3-phosphate + CTP + H(+) = 1-octadecanoyl-2-(4Z,7Z,10Z,13Z,16Z,19Z-docosahexaenoyl)-sn-glycero-3-cytidine-5'-diphosphate + diphosphate [RHEA:45668]
  1-hexadecanoyl-2-(5Z,8Z,11Z,14Z-eicosatetraenoyl)-sn-glycero-3-phosphate + CTP + H(+) = 1-hexadecanoyl-2-(5Z,8Z,11Z,14Z-eicosatetraenoyl)-sn-glycero-3-cytidine-5'-diphosphate + diphosphate [RHEA:45652]
  1,2-di-(9Z-octadecenoyl)-sn-glycero-3-phosphate + CTP + H(+) = 1,2-di-(9Z-octadecenoyl)-sn-glycero-3-cytidine-5'-diphosphate + diphosphate [RHEA:45676]
  1-octadecanoyl-2-(9Z-octadecenoyl)-sn-glycero-3-phosphate + CTP + H(+) = 1-octadecanoyl-2-(9Z-octadecenoyl)-sn-glycero-3-cytidine-5'-diphosphate + diphosphate [RHEA:45664]
Step 3 of 3: phosphatidate cytidylyltransferase (EC 2.7.7.41). Genes: ENSPCOG00000024729.1 (A0A2K6GFL6)
  a 1,2-diacyl-sn-glycero-3-phosphate + CTP + H(+) = a CDP-1,2-diacyl-sn-glycerol + diphosphate [RHEA:16229]
  1-octadecanoyl-2-(9Z,12Z-octadecadienoyl)-sn-glycero-3-phosphate + CTP + H(+) = 1-octadecanoyl-2-(9Z,12Z-octadecadienoyl)-sn-glycero-3-cytidine-5'-diphosphate + diphosphate [RHEA:45660]
  1-octadecanoyl-2-(4Z,7Z,10Z,13Z,16Z,19Z-docosahexaenoyl)-sn-glycero-3-phosphate + CTP + H(+) = 1-octadecanoyl-2-(4Z,7Z,10Z,13Z,16Z,19Z-docosahexaenoyl)-sn-glycero-3-cytidine-5'-diphosphate + diphosphate [RHEA:45668]
  1-hexadecanoyl-2-(5Z,8Z,11Z,14Z-eicosatetraenoyl)-sn-glycero-3-phosphate + CTP + H(+) = 1-hexadecanoyl-2-(5Z,8Z,11Z,14Z-eicosatetraenoyl)-sn-glycero-3-cytidine-5'-diphosphate + diphosphate [RHEA:45652]
  1,2-di-(9Z-octadecenoyl)-sn-glycero-3-phosphate + CTP + H(+) = 1,2-di-(9Z-octadecenoyl)-sn-glycero-3-cytidine-5'-diphosphate + diphosphate [RHEA:45676]
  1,2-di-(5Z,8Z,11Z,14Z)-eicosatetraenoyl-sn-glycero-3-phosphate + CTP + H(+) = 1,2-di-(5Z,8Z,11Z,14Z-eicosatetraenoyl)-sn-glycero-3-cytidine-5'-diphosphate + diphosphate [RHEA:45656]
  1-octadecanoyl-2-(5Z,8Z,11Z,14Z-eicosatetraenoyl)-sn-glycero-3-phosphate + CTP + H(+) = 1-octadecanoyl-2-(5Z,8Z,11Z,14Z-eicosatetraenoyl)-sn-glycero-3-cytidine-5'-diphosphate + diphosphate [RHEA:45648]
  1,2-di-(9Z,12Z-octadecadienoyl)-sn-glycero-3-phosphate + CTP + H(+) = 1,2-di-(9Z,12Z-octadecadienoyl)-sn-glycero-3-cytidine-5'-diphosphate + diphosphate [RHEA:45672]
  1-octadecanoyl-2-(9Z-octadecenoyl)-sn-glycero-3-phosphate + CTP + H(+) = 1-octadecanoyl-2-(9Z-octadecenoyl)-sn-glycero-3-cytidine-5'-diphosphate + diphosphate [RHEA:45664]
Step 3 of 3: phosphatidate cytidylyltransferase (EC 2.7.7.41). Genes: ENSPCOG00000017585.1 (A0A2K6FDN8)
  a 1,2-diacyl-sn-glycero-3-phosphate + CTP + H(+) = a CDP-1,2-diacyl-sn-glycerol + diphosphate [RHEA:16229]
  1-octadecanoyl-2-(4Z,7Z,10Z,13Z,16Z,19Z-docosahexaenoyl)-sn-glycero-3-phosphate + CTP + H(+) = 1-octadecanoyl-2-(4Z,7Z,10Z,13Z,16Z,19Z-docosahexaenoyl)-sn-glycero-3-cytidine-5'-diphosphate + diphosphate [RHEA:45668]
  1,2-di-(5Z,8Z,11Z,14Z)-eicosatetraenoyl-sn-glycero-3-phosphate + CTP + H(+) = 1,2-di-(5Z,8Z,11Z,14Z-eicosatetraenoyl)-sn-glycero-3-cytidine-5'-diphosphate + diphosphate [RHEA:45656]
  1-hexadecanoyl-2-(5Z,8Z,11Z,14Z-eicosatetraenoyl)-sn-glycero-3-phosphate + CTP + H(+) = 1-hexadecanoyl-2-(5Z,8Z,11Z,14Z-eicosatetraenoyl)-sn-glycero-3-cytidine-5'-diphosphate + diphosphate [RHEA:45652]
  1-octadecanoyl-2-(5Z,8Z,11Z,14Z-eicosatetraenoyl)-sn-glycero-3-phosphate + CTP + H(+) = 1-octadecanoyl-2-(5Z,8Z,11Z,14Z-eicosatetraenoyl)-sn-glycero-3-cytidine-5'-diphosphate + diphosphate [RHEA:45648]
  1-octadecanoyl-2-(9Z,12Z-octadecadienoyl)-sn-glycero-3-phosphate + CTP + H(+) = 1-octadecanoyl-2-(9Z,12Z-octadecadienoyl)-sn-glycero-3-cytidine-5'-diphosphate + diphosphate [RHEA:45660]
  1-octadecanoyl-2-(9Z-octadecenoyl)-sn-glycero-3-phosphate + CTP + H(+) = 1-octadecanoyl-2-(9Z-octadecenoyl)-sn-glycero-3-cytidine-5'-diphosphate + diphosphate [RHEA:45664]
  1,2-di-(9Z,12Z-octadecadienoyl)-sn-glycero-3-phosphate + CTP + H(+) = 1,2-di-(9Z,12Z-octadecadienoyl)-sn-glycero-3-cytidine-5'-diphosphate + diphosphate [RHEA:45672]
  1,2-di-(9Z-octadecenoyl)-sn-glycero-3-phosphate + CTP + H(+) = 1,2-di-(9Z-octadecenoyl)-sn-glycero-3-cytidine-5'-diphosphate + diphosphate [RHEA:45676]
